MapMan bin: Cell cycle organisation > mitosis and meiosis > metaphase to anaphase transition > Anaphase-Promoting Complex/Cyclosome (APC/C)-dependent ubiquitination > APC/C E3 ubiquitin protein ligase complex > arc lamp subcomplex > component APC3
Species: Trochodendron aralioides
Database: MapMan bin assignment (PLAZA 5.0)
Identifier: 13.3.3.1.1.2.1
Parent bin: Cell cycle organisation > mitosis and meiosis > metaphase to anaphase transition > Anaphase-Promoting Complex/Cyclosome (APC/C)-dependent ubiquitination > APC/C E3 ubiquitin protein ligase complex > arc lamp subcomplex

Genes assigned to this bin (2):
- TAR383G0497
- TAR626G1939
